Organism: Pisum sativum
Source: MapMan bin assignment (PLAZA 5.0)

Genes assigned to this bin (3):
- Psat3g156360
- Psat3g159320
- Psat4g169280

MapMan bin: RNA processing > mRNA silencing > transacting siRNA pathway > regulatory protein (CLSY3/4)
Identifier: 16.9.1.2
Parent bin: RNA processing > mRNA silencing > transacting siRNA pathway
